EMBL GEMs Verrucosispora sediminis CGMCC 4 3550: Amino Acid Metabolism
Organism: Verrucosispora sediminis CGMCC 4 3550
4 reactions and 7 genes.
The model file names no subsystems; reactions are grouped by the subsystem or pathway that their identifiers have in BiGG, VMH, KEGG or MetaCyc, so a group may be only a fragment of its pathway.

1. L-alanine dehydrogenase, EC 1.4.1.1
   L-Alanine + H2O + NAD+ → H+ + NADH + Ammonium + Pyruvate  (cytosol)
   Genes: WP_093409739.1

2. Pyridoxal-5-phosphate synthase
   Glyceraldehyde 3-phosphate + L-Glutamine + Alpha-D-Ribose 5-phosphate → L-Glutamate + H+ + 3 H2O + Phosphate + Pyridoxal 5'-phosphate  (cytosol)
   Genes: WP_093404519.1 and WP_093404522.1

3. Ornithine transacetylase, EC 2.3.1.35
   N2-Acetyl-L-ornithine + L-Glutamate ⇌ N-Acetyl-L-glutamate + Ornithine  (cytosol)
   Genes: WP_093404256.1 or WP_093406218.1

4. PUTA3, EC 1.2.1.88
   L-Glutamate 5-semialdehyde + H2O + NAD+ → L-Glutamate + 2 H+ + NADH  (cytosol)
   Genes: WP_093402878.1 or WP_093403357.1

Genes: WP_093409739.1, WP_093404256.1, WP_093406218.1, WP_093404519.1, WP_093404522.1, WP_093402878.1, WP_093403357.1